D-alanine biosynthesis in Cerasibacillus terrae

Class: Amino-acid biosynthesis. Proteins placed by automatic annotation (unreviewed entries).

Sub-pathway: D-alanine from L-alanine
Step 1 of 1: alanine racemase (EC 5.1.1.1). Genes: alr (FHP05_12425, A0A5C8NKB5)
  L-alanine = D-alanine [RHEA:20249]
